A KEGG organism pathway
Organism: Nisaea acidiphila (Prokaryotes > Bacteria > Alphaproteobacteria > Nisaea)
Genes are placed on KEGG's reference pathway by orthology. The organism may not use every step.

## Reaction sequence 1 (genes listed for only part of it)
1. Glycine + NAD+ => ADP-5-ethyl-4-methylthiazole-2-carboxylate. Reaction R12026. No gene is listed for this step.
2. ADP-5-ethyl-4-methylthiazole-2-carboxylate => 2-(2-Carboxy-4-methylthiazol-5-yl)ethyl phosphate. Reaction R10711. No gene is listed for this step.
3. New starting compound: Aminoimidazole ribotide => 4-Amino-2-methyl-5-(phosphooxymethyl)pyrimidine. Aminoimidazole ribotide + S-Adenosyl-L-methionine <=> 4-Amino-2-methyl-5-(phosphooxymethyl)pyrimidine + 5'-Deoxyadenosine + L-Methionine + Formate + CO (R03472, EC 4.1.99.17). Catalysed by phosphomethylpyrimidine synthase: thiC (NUH88_05920).
4. 4-Amino-2-methyl-5-(phosphooxymethyl)pyrimidine => 4-Amino-5-hydroxymethyl-2-methylpyrimidine diphosphate. ATP + 4-Amino-2-methyl-5-(phosphooxymethyl)pyrimidine <=> ADP + 4-Amino-5-hydroxymethyl-2-methylpyrimidine diphosphate (R04509, EC 2.7.4.7). Catalysed by hydroxymethylpyrimidine/phosphomethylpyrimidine kinase: thiD (NUH88_15375).
5. 4-Amino-5-hydroxymethyl-2-methylpyrimidine diphosphate + 2-(2-Carboxy-4-methylthiazol-5-yl)ethyl phosphate => Thiamin monophosphate. 4-Amino-5-hydroxymethyl-2-methylpyrimidine diphosphate + 2-(2-Carboxy-4-methylthiazol-5-yl)ethyl phosphate <=> Thiamin monophosphate + Diphosphate + CO2 (R10712, EC 2.5.1.3). Catalysed by thiamine-phosphate pyrophosphorylase: thiE (NUH88_08510).
6. Thiamin monophosphate => Thiamin diphosphate. ATP + Thiamin monophosphate <=> ADP + Thiamin diphosphate (R00617, EC 2.7.4.16). Catalysed by thiamine-monophosphate kinase: thiL (NUH88_00700).

## Reaction sequence 2 (genes listed for only part of it)
1. 5-(2-Hydroxyethyl)-4-methylthiazole => 4-Methyl-5-(2-phosphooxyethyl)thiazole. Reaction R04448. No gene is listed for this step.
2. New starting compound: 4-Amino-5-hydroxymethyl-2-methylpyrimidine => 4-Amino-2-methyl-5-(phosphooxymethyl)pyrimidine. ATP + 4-Amino-5-hydroxymethyl-2-methylpyrimidine <=> ADP + 4-Amino-2-methyl-5-(phosphooxymethyl)pyrimidine (R03471, EC 2.7.1.49). Catalysed by hydroxymethylpyrimidine/phosphomethylpyrimidine kinase: thiD.
3. 4-Amino-2-methyl-5-(phosphooxymethyl)pyrimidine => 4-Amino-5-hydroxymethyl-2-methylpyrimidine diphosphate. Reaction R04509 (thiD), as in step 4 of reaction sequence 1.
4. 4-Amino-5-hydroxymethyl-2-methylpyrimidine diphosphate + 4-Methyl-5-(2-phosphooxyethyl)thiazole => Thiamin monophosphate. 4-Amino-5-hydroxymethyl-2-methylpyrimidine diphosphate + 4-Methyl-5-(2-phosphooxyethyl)thiazole <=> Diphosphate + Thiamin monophosphate (R03223, EC 2.5.1.3). Catalysed by thiamine-phosphate pyrophosphorylase: thiE.

## Further reactions
Thiamin diphosphate => Thiamin triphosphate. Thiamin diphosphate + ADP <=> Thiamin triphosphate + AMP (R11319, EC 2.7.4.3). Catalysed by adenylate kinase: NUH88_14830.
Thiamine => 4-Amino-5-hydroxymethyl-2-methylpyrimidine + 5-(2-Hydroxyethyl)-4-methylthiazole. Thiamine + H2O <=> 4-Amino-5-hydroxymethyl-2-methylpyrimidine + 5-(2-Hydroxyethyl)-4-methylthiazole + H+ (R02133, EC 3.5.99.2). Catalysed by thiaminase (transcriptional activator TenA): tenA (NUH88_03850).
4-Amino-5-aminomethyl-2-methylpyrimidine => 4-Amino-5-hydroxymethyl-2-methylpyrimidine. 4-Amino-5-aminomethyl-2-methylpyrimidine + H2O <=> 4-Amino-5-hydroxymethyl-2-methylpyrimidine + Ammonia (R09993, EC 3.5.99.2). Catalysed by thiaminase (transcriptional activator TenA): tenA.
D-Glyceraldehyde 3-phosphate + Pyruvate => 1-Deoxy-D-xylulose 5-phosphate. Pyruvate + D-Glyceraldehyde 3-phosphate <=> 1-Deoxy-D-xylulose 5-phosphate + CO2 (R05636, EC 2.2.1.7). Catalysed by 1-deoxy-D-xylulose-5-phosphate synthase: dxs (NUH88_03345).
[Enzyme]-cysteine + L-Cysteine => [Enzyme]-S-sulfanylcysteine. [Enzyme]-cysteine + L-Cysteine <=> [Enzyme]-S-sulfanylcysteine + L-Alanine (R07460, EC 2.8.1.7). Catalysed by cysteine desulfurase: NUH88_03860.

The pathway described above: Thiamine metabolism - Nisaea acidiphila
KEGG pathway naci00730
Class: Metabolism > Metabolism of cofactors and vitamins
